Ergothioneine biosynthesis in Nonomuraea diastatica

Class: Amino-acid biosynthesis. Proteins placed by automatic annotation (unreviewed entries).

Member: glutamate--cysteine ligase (EC 6.3.2.2). Genes: egtA (E1294_18825, A0A4R4WN22)
  L-cysteine + L-glutamate + ATP = gamma-L-glutamyl-L-cysteine + ADP + phosphate + H(+) [RHEA:13285]
Member: L-histidine N(alpha)-methyltransferase (EC 2.1.1.44). Genes: egtD (E1294_18840, A0A4R4WQN3)
  L-histidine + 3 S-adenosyl-L-methionine = hercynine + 3 S-adenosyl-L-homocysteine + 3 H(+) [RHEA:38471]
Member: gamma-glutamyl hercynylcysteine S-oxide synthase (EC 1.14.99.50). Genes: egtB (E1294_18830, A0A4R4WM05)
  gamma-L-glutamyl-L-cysteine + hercynine + O2 = gamma-L-glutamyl-hercynylcysteine S-oxide + H2O [RHEA:42672]
Member: gamma-glutamyl hercynylcysteine S-oxide hydrolase (EC 3.5.1.118). Genes: egtC (E1294_18835, A0A4R4WQY6)
  gamma-L-glutamyl-hercynylcysteine S-oxide + H2O = S-(hercyn-2-yl)-L-cysteine S-oxide + L-glutamate [RHEA:42684]
